Pathway: RNA polymerase - Thermodesulfatator indicus
KEGG pathway tid03020
Organism: Thermodesulfatator indicus (Prokaryotes > Bacteria > Thermodesulfobacteriota > Thermodesulfatator)
Derived from the reference map by orthology, which does not show that the pathway is active here.
Class: Genetic Information Processing > Transcription

## Genes
* Thein_0273: DNA-directed RNA polymerase, beta subunit [K03043; EC 2.7.7.6]
* Thein_0272: DNA-directed RNA polymerase, beta' subunit [K03046; EC 2.7.7.6]
* Thein_1490: DNA-directed RNA polymerase, alpha subunit [K03040; EC 2.7.7.6]
* Thein_0008: DNA-directed RNA polymerase, omega subunit [K03060; EC 2.7.7.6]
